One subsystem of EMBL GEMs Nitrosomonas eutropha C91, a genome-scale metabolic model of Nitrosomonas eutropha C91: 3 reactions and 1 gene.
The model file names no subsystems; reactions are grouped by the subsystem or pathway that their identifiers have in BiGG, VMH, KEGG or MetaCyc, so a group may be only a fragment of its pathway.

reaction | equation | compartment | EC | gene rule | PMID
Allantoin transport in via proton symport | Allantoin [extracellular space] + H+ [extracellular space] <=> Allantoin [cytosol] + H+ [cytosol] | several | - | - | -
Deoxyadenosine kinase | ATP + Deoxyadenosine => ADP + DAMP + H+ | cytosol | 2.7.1.76 | WP_011635287.1 | -
Deoxyguanosine kinase | ATP + Deoxyguanosine => ADP + DGMP + H+ | cytosol | 2.7.1.113, 2.7.1.145, 2.7.1.74 | WP_011635287.1 | -

Subsystem: Purine metabolism